L-valine biosynthesis in Streptomyces alboflavus

Class: Amino-acid biosynthesis. Proteins placed by automatic annotation (unreviewed entries).

Sub-pathway: L-valine from pyruvate
Step 1 of 4: acetolactate synthase (EC 2.2.1.6). Genes: SMD44_06123 (A0A1Z1WJM6), SMD44_06124 (A0A1Z1WK18)
  2 pyruvate + H(+) = (2S)-2-acetolactate + CO2 [RHEA:25249]
Step 2 of 4: ketol-acid reductoisomerase (NADP(+)) (EC 1.1.1.86); ketol-acid reductoisomerase [NAD(P)(+)] (EC 1.1.1.383). Genes: ilvC (SMD44_06125, A0A1Z1WJN1)
  (2R)-2,3-dihydroxy-3-methylbutanoate + NADP(+) = (2S)-2-acetolactate + NADPH + H(+) [RHEA:22068]
  (2R,3R)-2,3-dihydroxy-3-methylpentanoate + NADP(+) = (S)-2-ethyl-2-hydroxy-3-oxobutanoate + NADPH + H(+) [RHEA:13493]
Step 3 of 4: dihydroxy-acid dehydratase (EC 4.2.1.9). Genes: ilvD (SMD44_04912, A0A1Z1WG88)
  (2R)-2,3-dihydroxy-3-methylbutanoate = 3-methyl-2-oxobutanoate + H2O [RHEA:24809]
  (2R,3R)-2,3-dihydroxy-3-methylpentanoate = (S)-3-methyl-2-oxopentanoate + H2O [RHEA:27694]
Step 4 of 4: branched-chain-amino-acid transaminase (EC 2.6.1.42). Genes: ilvE (SMD44_00063, A0A1Z1W2M5), SMD44_06147 (A0A1Z1WJP5)
  L-leucine + 2-oxoglutarate = 4-methyl-2-oxopentanoate + L-glutamate [RHEA:18321]
  L-valine + 2-oxoglutarate = 3-methyl-2-oxobutanoate + L-glutamate [RHEA:24813]
  L-isoleucine + 2-oxoglutarate = (S)-3-methyl-2-oxopentanoate + L-glutamate [RHEA:24801]
Step 4 of 4: branched-chain-amino-acid transaminase (EC 2.6.1.42). Genes: ilvE (SMD44_07434, A0A1Z1WNG6), ilvE (SMD44_08642, A0A1Z1WRV5)
  L-isoleucine + 2-oxoglutarate = (S)-3-methyl-2-oxopentanoate + L-glutamate [RHEA:24801]
  L-valine + 2-oxoglutarate = 3-methyl-2-oxobutanoate + L-glutamate [RHEA:24813]
  L-leucine + 2-oxoglutarate = 4-methyl-2-oxopentanoate + L-glutamate [RHEA:18321]
